FoF1-type ATP synthase in Imperialibacter roseus P4T

Genome GCF_032999765.1 (Bacteroidota); 8 of 12 orthologous groups present.

- AtpA, FoF1-type ATP synthase, alpha subunit (COG0056; EC 7.1.2.2): RT717_RS22945 (WP_317488683.1, 526 aa)
- AtpD, FoF1-type ATP synthase, beta subunit (COG0055; EC 7.1.2.2): RT717_RS27330 (WP_317489486.1, 503 aa)
- AtpG, FoF1-type ATP synthase, gamma subunit (COG0224; EC 7.1.2.2): RT717_RS22940 (WP_317488682.1, 297 aa)
- AtpH, FoF1-type ATP synthase, delta subunit (COG0712; EC 7.1.2.2): RT717_RS22950 (WP_317488684.1, 185 aa)
- AtpC, FoF1-type ATP synthase, epsilon subunit (COG0355; EC 7.1.2.2): RT717_RS27325 (WP_317489485.1, 80 aa)
- AtpB, FoF1-type ATP synthase, membrane subunit a (COG0356; EC 7.1.2.2): RT717_RS22965 (WP_317488685.1, 345 aa)
- AtpF, FoF1-type ATP synthase, membrane subunit b or b' (COG0711; EC 7.1.2.2): RT717_RS22955 (WP_152001672.1, 164 aa)
- AtpE, FoF1-type ATP synthase, membrane subunit c/Archaeal/vacuolar-type H+-ATPase, subunit K (COG0636; EC 7.1.2.2): RT717_RS22960 (WP_152001671.1, 81 aa)
Not found in this genome: AtpI (COG3312), AtpZ (COG5336), Atp1 (COG5756), AtpR (COG5757)
